Organism: Butyrivibrio hungatei. Proteins placed by automatic annotation (unreviewed entries).

Member: aldose 1-epimerase (EC 5.1.3.3). Genes: bhn_I2554 (A0A1D9P4Q0), SAMN02910451_02374 (A0A1G5FD98)
  alpha-D-glucose = beta-D-glucose [RHEA:10264]

Pathway: hexose metabolism (carbohydrate metabolism) in Butyrivibrio hungatei.
